# Pyrimidine metabolism - Aethina tumida (small hive beetle)
KEGG pathway atd00240
Organism: Aethina tumida (small hive beetle) (Eukaryotes > Animals > Insects > Coleoptera)
Genes are placed on KEGG's reference pathway by orthology. The organism may not use every step.
Class: Metabolism > Nucleotide metabolism

## Pyrimidine degradation, uracil => beta-alanine, thymine => 3-aminoisobutanoate (module M00046, complete in this genome)
(1) Uracil <=> 5,6-Dihydrouracil. 5,6-Dihydrouracil + NADP+ <=> Uracil + NADPH + H+ (R00978, EC 1.3.1.2). Catalysed by dihydropyrimidine dehydrogenase (NADP+): su(r) (109603754).
(2) 5,6-Dihydrouracil <=> 3-Ureidopropionate. 5,6-Dihydrouracil + H2O <=> 3-Ureidopropionate (R02269, EC 3.5.2.2). Catalysed by dihydropyrimidinase: 109596572, 109605591.
(3) 3-Ureidopropionate => beta-Alanine. 3-Ureidopropionate + H2O <=> beta-Alanine + CO2 + Ammonia (R00905, EC 3.5.1.6). Catalysed by beta-ureidopropionase: 109600179.
(4) New starting compound: Thymine <=> (R)-5,6-Dihydrothymine. (R)-5,6-Dihydrothymine + NADP+ <=> Thymine + NADPH + H+ (R01415, EC 1.3.1.2). Catalysed by dihydropyrimidine dehydrogenase (NADP+): su(r).
(5) (R)-5,6-Dihydrothymine <=> (R)-3-Ureidoisobutyrate. (R)-5,6-Dihydrothymine + H2O <=> (R)-3-Ureidoisobutyrate (R03055, EC 3.5.2.2). Catalysed by dihydropyrimidinase: 109596572, 109605591.
(6) (R)-3-Ureidoisobutyrate => (R)-3-Amino-2-methylpropanoate. (R)-3-Ureidoisobutyrate + H2O <=> (R)-3-Amino-2-methylpropanoate + CO2 + Ammonia (R04666, EC 3.5.1.6). Catalysed by beta-ureidopropionase: 109600179.

## Pyrimidine deoxyribonucleotide biosynthesis, UDP => dTTP (module M00938, complete in this genome)
(1) UDP => dUDP. dUDP + Thioredoxin disulfide + H2O <=> Thioredoxin + UDP (R02018, EC 1.17.4.1). Catalysed by ribonucleoside-diphosphate reductase subunit M1: RnrL (109596329); ribonucleoside-diphosphate reductase subunit M2: RnrS (109594163).
(2) dUDP <=> dUTP. ATP + dUDP <=> ADP + dUTP (R02331, EC 2.7.4.6). Catalysed by nucleoside-diphosphate kinase: 109597021, 109599426, awd (109601598), 109601601, 109607821, 126264445.
(3) dUTP => dUMP. dUTP + H2O <=> dUMP + Diphosphate (R02100, EC 3.6.1.23). Catalysed by dUTP diphosphatase: 109598217.
(4) dUMP => dTMP. dUMP + 5,10-Methylenetetrahydrofolate <=> Dihydrofolate + dTMP (R02101, EC 2.1.1.45). Catalysed by thymidylate synthase: 109601056.
(5) dTMP => dTDP. ATP + dTMP <=> ADP + dTDP (R02094, EC 2.7.4.9). Catalysed by dTMP kinase: 109599438.
(6) dTDP <=> dTTP. ATP + dTDP <=> ADP + dTTP (R02093, EC 2.7.4.6). Catalysed by nucleoside-diphosphate kinase: 109597021, 109599426, awd, 109601601, 109607821, 126264445.

## Pyrimidine ribonucleotide biosynthesis, UMP => UDP/UTP,CDP/CTP (module M00052, complete in this genome)
(1) UMP <=> UDP. ATP + UMP <=> ADP + UDP (R00158, EC 2.7.4.14). Catalysed by UMP-CMP kinase: Dak1 (109609485).
(2) UDP <=> UTP. ATP + UDP <=> ADP + UTP (R00156, EC 2.7.4.6). Catalysed by nucleoside-diphosphate kinase: 109597021, 109599426, awd, 109601601, 109607821, 126264445.
(3) UTP => CTP. ATP + UTP + Ammonia <=> ADP + Orthophosphate + CTP (R00571, EC 6.3.4.2). Catalysed by CTP synthase: 109598488. Alternatively: ATP + UTP + L-Glutamine + H2O <=> ADP + Orthophosphate + CTP + L-Glutamate (R00573, EC 6.3.4.2). Catalysed by CTP synthase: 109598488.
(4) CTP <=> CDP. ATP + CDP <=> ADP + CTP (R00570, EC 2.7.4.6). Catalysed by nucleoside-diphosphate kinase: 109597021, 109599426, awd, 109601601, 109607821, 126264445.

## Deoxyribonucleotide biosynthesis, ADP/GDP/CDP/UDP => dATP/dGTP/dCTP/dUTP (module M00053, complete in this genome)
(1) ADP => dADP. dADP + Thioredoxin disulfide + H2O <=> Thioredoxin + ADP (R02017, EC 1.17.4.1). Catalysed by ribonucleoside-diphosphate reductase subunit M1: RnrL; ribonucleoside-diphosphate reductase subunit M2: RnrS.
(2) dADP => dATP. ATP + dADP <=> ADP + dATP (R01137, EC 2.7.4.6). Catalysed by nucleoside-diphosphate kinase: 109597021, 109599426, awd, 109601601, 109607821, 126264445.
(3) New starting compound: GDP => dGDP. dGDP + Thioredoxin disulfide + H2O <=> GDP + Thioredoxin (R02019, EC 1.17.4.1). Catalysed by ribonucleoside-diphosphate reductase subunit M1: RnrL; ribonucleoside-diphosphate reductase subunit M2: RnrS.
(4) dGDP => dGTP. ATP + dGDP <=> ADP + dGTP (R01857, EC 2.7.4.6). Catalysed by nucleoside-diphosphate kinase: 109597021, 109599426, awd, 109601601, 109607821, 126264445.
(5) New starting compound: CDP => dCDP. dCDP + Thioredoxin disulfide + H2O <=> Thioredoxin + CDP (R02024, EC 1.17.4.1). Catalysed by ribonucleoside-diphosphate reductase subunit M1: RnrL; ribonucleoside-diphosphate reductase subunit M2: RnrS.
(6) dCDP <=> dCTP. ATP + dCDP <=> ADP + dCTP (R02326, EC 2.7.4.6). Catalysed by nucleoside-diphosphate kinase: 109597021, 109599426, awd, 109601601, 109607821, 126264445.
(7) New starting compound: UDP => dUDP. Reaction R02018 (RnrL, RnrS), as in step 1 of module M00938.
(8) dUDP <=> dUTP. Reaction R02331 (109597021, 109599426, awd, 109601601, 109607821, 126264445), as in step 2 of module M00938.

## De novo pyrimidine biosynthesis, glutamine (+ PRPP) => UMP (module M00051, partly present)
(1) L-Glutamine => Carbamoyl phosphate. 2 ATP + L-Glutamine + HCO3- + H2O <=> 2 ADP + Orthophosphate + L-Glutamate + Carbamoyl phosphate (R00575, EC 6.3.5.5). Catalysed by carbamoyl-phosphate synthase / aspartate carbamoyltransferase / dihydroorotase: rudimentary (109595615).
(2) Carbamoyl phosphate => N-Carbamoyl-L-aspartate. Carbamoyl phosphate + L-Aspartate <=> Orthophosphate + N-Carbamoyl-L-aspartate (R01397, EC 2.1.3.2). Catalysed by carbamoyl-phosphate synthase / aspartate carbamoyltransferase / dihydroorotase: rudimentary.
(3) N-Carbamoyl-L-aspartate <=> (S)-Dihydroorotate. (S)-Dihydroorotate + H2O <=> N-Carbamoyl-L-aspartate (R01993, EC 3.5.2.3). Catalysed by carbamoyl-phosphate synthase / aspartate carbamoyltransferase / dihydroorotase: rudimentary.
(4) (S)-Dihydroorotate <=> Orotate. (S)-Dihydroorotate + Quinone <=> Orotate + Hydroquinone (R01868, EC 1.3.5.2). Catalysed by dihydroorotate dehydrogenase: Dhod (109599476).
(5) Orotate + 5-Phospho-alpha-D-ribose 1-diphosphate <=> Orotidine 5'-phosphate. Reaction R01870. No gene is listed for this step.
(6) Orotidine 5'-phosphate => UMP. Reaction R00965. No gene is listed for this step.

## Further reactions
- UMP => Uridine. UMP + H2O <=> Uridine + Orthophosphate (R00963, EC 3.1.3.5). Catalysed by 5'-nucleotidase: 109597349, Nt5b (109608598); 5'-nucleotidase: 109608453.
- Uridine => UMP. ATP + Uridine <=> ADP + UMP (R00964, EC 2.7.1.48). Catalysed by uridine kinase: l(2)k01209 (109606138).
- Uridine => UMP. UTP + Uridine <=> UDP + UMP (R00967). Catalysed by uridine kinase: l(2)k01209.
- Uridine => UMP. GTP + Uridine <=> GDP + UMP (R00968, EC 2.7.1.48). Catalysed by uridine kinase: l(2)k01209.
- Uridine => UMP. ITP + Uridine <=> IDP + UMP (R00970). Catalysed by uridine kinase: l(2)k01209.
- Uridine <=> Uracil. Uridine + Orthophosphate <=> Uracil + alpha-D-Ribose 1-phosphate (R01876, EC 2.4.2.3). Catalysed by uridine phosphorylase: 109600675.
- Uridine => UMP. dGTP + Uridine <=> dGDP + UMP (R01880). Catalysed by uridine kinase: l(2)k01209.
- Uridine => UMP. dTTP + Uridine <=> dTDP + UMP (R02097). Catalysed by uridine kinase: l(2)k01209.
- Uridine => UMP. dCTP + Uridine <=> dCDP + UMP (R02327). Catalysed by uridine kinase: l(2)k01209.
- Uridine => UMP. dUTP + Uridine <=> dUDP + UMP (R02332). Catalysed by uridine kinase: l(2)k01209.
- UDP => UMP. UDP + H2O <=> UMP + Orthophosphate (R00155, EC 3.6.1.6). Catalysed by ectonucleoside triphosphate diphosphohydrolase 5/6: 109601047; soluble calcium-activated nucleotidase 1: 109603184.
- dUMP => dUDP. ATP + dUMP <=> ADP + dUDP (R02098, EC 2.7.4.9). Catalysed by dTMP kinase: 109599438.
- dUMP => Deoxyuridine. dUMP + H2O <=> Deoxyuridine + Orthophosphate (R02102, EC 3.1.3.5, 3.1.3.89). Catalysed by 5'-nucleotidase: 109597349, Nt5b; 5'-deoxynucleotidase: 109602262; 5'-nucleotidase: 109608453.
- Deoxyuridine => dUMP. ATP + Deoxyuridine <=> ADP + dUMP (R02099, EC 2.7.1.145). Catalysed by deoxynucleoside kinase: 109602144.
- Deoxyuridine <=> Uracil. Deoxyuridine + Orthophosphate <=> Uracil + 2-Deoxy-D-ribose 1-phosphate (R02484, EC 2.4.2.3). Catalysed by uridine phosphorylase: 109600675.
- dTMP => Thymidine. dTMP + H2O <=> Thymidine + Orthophosphate (R01569, EC 3.1.3.5, 3.1.3.89). Catalysed by 5'-nucleotidase: 109597349, Nt5b; 5'-deoxynucleotidase: 109602262; 5'-nucleotidase: 109608453.
- Thymidine => dTMP. ATP + Thymidine <=> ADP + dTMP (R01567, EC 2.7.1.145). Catalysed by deoxynucleoside kinase: 109602144.
- Cytidine => CMP. ATP + Cytidine <=> ADP + CMP (R00513, EC 2.7.1.48). Catalysed by uridine kinase: l(2)k01209.
- CMP => Cytidine. CMP + H2O <=> Cytidine + Orthophosphate (R00511, EC 3.1.3.5, 3.1.3.91). Catalysed by 5'-nucleotidase: 109597349, Nt5b; 5'-nucleotidase: 109608453; 7-methylguanosine nucleotidase: cN-IIIB (109605230).
- Cytidine => CMP. UTP + Cytidine <=> UDP + CMP (R00516). Catalysed by uridine kinase: l(2)k01209.
- CMP <=> CDP. ATP + CMP <=> ADP + CDP (R00512, EC 2.7.4.14). Catalysed by UMP-CMP kinase: Dak1.
- dCMP => dUMP. dCMP + H2O <=> dUMP + Ammonia (R01663, EC 3.5.4.12). Catalysed by dCMP deaminase: 109597933, 109597955.
- dCMP => Deoxycytidine. dCMP + H2O <=> Deoxycytidine + Orthophosphate (R01664, EC 3.1.3.5, 3.1.3.89). Catalysed by 5'-nucleotidase: 109597349, Nt5b; 5'-deoxynucleotidase: 109602262; 5'-nucleotidase: 109608453.
- Deoxycytidine => dCMP. ATP + Deoxycytidine <=> ADP + dCMP (R01666, EC 2.7.1.145). Catalysed by deoxynucleoside kinase: 109602144.
- dCMP <=> dCDP. ATP + dCMP <=> ADP + dCDP (R01665, EC 2.7.4.14). Catalysed by UMP-CMP kinase: Dak1.
- 2'-Deoxy-5-hydroxymethylcytidine-5'-diphosphate => 2'-Deoxy-5-hydroxymethylcytidine-5'-triphosphate. 2'-Deoxy-5-hydroxymethylcytidine-5'-diphosphate + ATP <=> 2'-Deoxy-5-hydroxymethylcytidine-5'-triphosphate + ADP (R00139, EC 2.7.4.6). Catalysed by nucleoside-diphosphate kinase: 109597021, 109599426, awd, 109601601, 109607821, 126264445.
- Deoxycytidine => Deoxyuridine. Deoxycytidine + H2O <=> Deoxyuridine + Ammonia (R02485, EC 3.5.4.5). Catalysed by cytidine deaminase: 109608726.
- Cytidine => CMP. GTP + Cytidine <=> GDP + CMP (R00517, EC 2.7.1.48). Catalysed by uridine kinase: l(2)k01209.
- Cytidine => CMP. dATP + Cytidine <=> dADP + CMP (R01548). Catalysed by uridine kinase: l(2)k01209.
- Cytidine => Uridine. Cytidine + H2O <=> Uridine + Ammonia (R01878, EC 3.5.4.5). Catalysed by cytidine deaminase: 109608726.
- Cytidine => CMP. dGTP + Cytidine <=> dGDP + CMP (R02091). Catalysed by uridine kinase: l(2)k01209.
- Cytidine => CMP. dCTP + Cytidine <=> dCDP + CMP (R02371). Catalysed by uridine kinase: l(2)k01209.
- Cytidine => CMP. dUTP + Cytidine <=> dUDP + CMP (R02372). Catalysed by uridine kinase: l(2)k01209.
- P1,P4-Bis(5'-uridyl) tetraphosphate => UTP. P1,P4-Bis(5'-uridyl) tetraphosphate + H2O <=> UTP + UMP (R00969, EC 3.6.1.17). Catalysed by bis(5'-nucleosidyl)-tetraphosphatase: Apf (109602210).

## Modules complete in this genome
- Pyrimidine degradation, uracil => beta-alanine, thymine => 3-aminoisobutanoate (M00046)
- Pyrimidine ribonucleotide biosynthesis, UMP => UDP/UTP,CDP/CTP (M00052)
- Deoxyribonucleotide biosynthesis, ADP/GDP/CDP/UDP => dATP/dGTP/dCTP/dUTP (M00053)
- Pyrimidine deoxyribonucleotide biosynthesis, UDP => dTTP (M00938)
